beta-Alanine metabolism - Streptomyces sediminicola SCSIO 75703
KEGG pathway ssel00410
Organism: Streptomyces sediminicola SCSIO 75703
The steps and any description are KEGG's general ones. This genome's genes are matched to them by orthology.
Only part of this genome's gene assignments is listed here.
Class: Metabolism > Metabolism of other amino acids

Reactions:
3-Oxopropanoate => Acetyl-CoA. 3-Oxopropanoate + CoA + NAD+ <=> Acetyl-CoA + CO2 + NADH + H+ (R00705, EC 1.2.1.18, 1.2.1.27). Catalysed by malonate-semialdehyde dehydrogenase (acetylating) / methylmalonate-semialdehyde dehydrogenase: mmsA (VM636_20070).
3-Oxopropanoate => Acetyl-CoA. 3-Oxopropanoate + CoA + NADP+ <=> Acetyl-CoA + CO2 + NADPH + H+ (R00706, EC 1.2.1.18). Catalysed by malonate-semialdehyde dehydrogenase (acetylating) / methylmalonate-semialdehyde dehydrogenase: mmsA.
beta-Alanine <=> 3-Oxopropanoate. beta-Alanine + 2-Oxoglutarate <=> 3-Oxopropanoate + L-Glutamate (R00908, EC 2.6.1.19). Catalysed by 4-aminobutyrate aminotransferase / (S)-3-amino-2-methylpropionate transaminase / 5-aminovalerate transaminase: gabT (VM636_08255).
beta-Alanine => Pantothenate. ATP + (R)-Pantoate + beta-Alanine <=> AMP + Diphosphate + Pantothenate (R02473, EC 6.3.2.1). Catalysed by pantoate--beta-alanine ligase: panC (VM636_13475).
L-Aspartate => beta-Alanine. L-Aspartate <=> beta-Alanine + CO2 (R00489, EC 4.1.1.11). Catalysed by aspartate 1-decarboxylase: panD (VM636_01995).
